Organism: Blastococcus aurantiacus. Proteins placed by automatic annotation (unreviewed entries).

Sub-pathway: sulfite from sulfate
Step 2 of 3: adenylyl-sulfate kinase (EC 2.7.1.25). Genes: SAMN05660662_1659 (A0A1G7JQK5)
  adenosine 5'-phosphosulfate + ATP = 3'-phosphoadenylyl sulfate + ADP + H(+) [RHEA:24152]

Pathway: hydrogen sulfide biosynthesis (sulfur metabolism) in Blastococcus aurantiacus.
